Pantoea.stewartii_model (LanCong07/maize): Cofactor and Prosthetic Group Metabolism
Organism: Pantoea stewartii
3 reactions.
The model file names no subsystems; reactions are grouped by the subsystem or pathway that their identifiers have in BiGG, VMH, KEGG or MetaCyc, so a group may be only a fragment of its pathway.

1. Dephospho-CoA kinase (DPCOAK_1)
   ATP + Dephospho-CoA => ADP + CoA + H+  (cytosol)

2. Riboflavin kinase (RBFK_1)
   ATP + Riboflavin C17H20N4O6 => ADP + FMN C17H19N4O9P + H+  (cytosol)

3. FMN adenylyltransferase (FMNAT_1)
   ATP + FMN C17H19N4O9P + H+ => FAD + Diphosphate  (cytosol)